Organism: Catenibacterium mitsuokai DSM 15897, genome GCF_025148785.1 (Erysipelotrichia); 11 of 15 orthologous groups of one pathway present.

- AccA, Acetyl-CoA carboxylase alpha subunit (COG0825; EC 6.4.1.2): NQ499_RS02070 (WP_006504258.1, 312 aa)
- AccB, Biotin carboxyl carrier protein (COG0511): NQ499_RS02085 (WP_006504255.1, 142 aa)
- AccC, Biotin carboxylase (COG0439; EC 6.3.4.14): NQ499_RS12725 (WP_006506283.1, 506 aa)
- AccD, Acetyl-CoA carboxylase beta subunit (COG0777; EC 6.4.1.2): NQ499_RS02075 (WP_006504257.1, 286 aa)
- FabD, Malonyl CoA-acyl carrier protein transacylase (COG0331; EC 2.3.1.39): NQ499_RS02050 (WP_006504262.1, 307 aa)
- FabH, 3-oxoacyl-[acyl-carrier-protein] synthase III (COG0332; EC 2.3.1.41;EC 2.3.1.180): NQ499_RS02065 (WP_006504259.1, 306 aa)
- FabG, 3-oxoacyl-[acyl-carrier-protein] reductase (COG1028; EC 1.1.1.100): NQ499_RS01875 (WP_022425935.1, 266 aa), NQ499_RS02045 (WP_006504263.1, 250 aa), NQ499_RS03180 (WP_006505722.1, 230 aa), NQ499_RS04375 (WP_006504742.1, 265 aa), NQ499_RS09770 (WP_006504283.1, 248 aa), NQ499_RS11105 (WP_006504929.1, 252 aa), NQ499_RS12205 (WP_006504291.1, 258 aa)
- FabA, 3-hydroxymyristoyl/3-hydroxydecanoyl-[acyl carrier protein] dehydratase (COG0764; EC 4.2.1.59): NQ499_RS02035 (WP_022424954.1, 142 aa)
- FabB, 3-oxoacyl-[acyl-carrier-protein] synthase (COG0304; EC 2.3.1.41): NQ499_RS02040 (WP_040389517.1, 416 aa)
- FadB, 3-hydroxyacyl-CoA dehydrogenase (COG1250; EC 1.1.1.35): NQ499_RS03800 (WP_040390073.1, 312 aa)
- AcpP, Acyl carrier protein (COG0236): NQ499_RS02090 (WP_006504254.1, 76 aa), NQ499_RS09060 (WP_006505256.1, 74 aa)
Not found in this genome: FabI (COG0623), PaaJ (COG0183), CaiD (COG1024), CaiA (COG1960)

Pathway or system: Fatty acids biosynthesis.
